DTTP biosynthesis in Streptosporangium sandarakinum

Class: Pyrimidine metabolism. Proteins placed by automatic annotation (unreviewed entries).

Member: thymidylate synthase (FAD) (EC 2.1.1.148). Genes: thyX (HDA43_004005, A0A852V3K2)
  dUMP + (6R)-5,10-methylene-5,6,7,8-tetrahydrofolate + NADPH + H(+) = dTMP + (6S)-5,6,7,8-tetrahydrofolate + NADP(+) [RHEA:29043]
